Organism: Haloferax mediterranei ATCC 33500. Proteins placed by automatic annotation (unreviewed entries).

Member: 3,8-divinyl protochlorophyllide a 8-vinyl-reductase (NADPH) (EC 1.3.1.75). Genes: C439_12419 (M0IVE2)
  protochlorophyllide a + NADP(+) = 3,8-divinyl protochlorophyllide a + NADPH + H(+) [RHEA:48884]

Pathway: chlorophyll biosynthesis (porphyrin-containing compound metabolism) in Haloferax mediterranei ATCC 33500.
